EMBL GEMs Desulfarculus baarsii DSM 2075: Lipopolysaccharide Biosynthesis / Recycling
Organism: Desulfarculus baarsii DSM 2075
57 reactions and 35 genes.
The model file names no subsystems; reactions are grouped by the subsystem or pathway that their identifiers have in BiGG, VMH, KEGG or MetaCyc, so a group may be only a fragment of its pathway.

reaction | equation | compartment | EC | gene rule | PMID
K2L4Aabctex: KDO(2)-lipid IV A transport via ABC system (periplasm to extracellular) | ATP [cytosol] + H2O [cytosol] + KDO(2)-lipid IV(A) [periplasm] => ADP [cytosol] + H+ [cytosol] + Phosphate [cytosol] + KDO(2)-lipid IV(A) [extracellular space] | several | - | - | -
KDOPS: 3-deoxy -D-manno-octulosonic -acid 8-phosphate synthase | D-Arabinose 5-phosphate + H2O + Phosphoenolpyruvate => 3-Deoxy-D-manno-octulosonate 8-phosphate + Phosphate | cytosol | 2.5.1.55 | WP_013258295.1 | -
KDOPP: 3-deoxy-manno-octulosonate-8-phosphatase | H2O + 3-Deoxy-D-manno-octulosonate 8-phosphate => 3-Deoxy-D-manno-2-octulosonate + Phosphate | cytosol | 3.1.3.45 | WP_013256913.1 or WP_043815392.1 | -
KDOCT2: 3-deoxy-manno-octulosonate cytidylyltransferase | CTP + 3-Deoxy-D-manno-2-octulosonate => CMP-3-deoxy-D-manno-octulosonate + Diphosphate | cytosol | 2.7.7.38 | WP_013257485.1 | -
MOAT: 3-deoxy-D-manno-octulosonic acid transferase | CMP-3-deoxy-D-manno-octulosonate + 2,3,2'3'-Tetrakis(beta-hydroxymyristoyl)-D-glucosaminyl-1,6-beta-D-glucosamine 1,4'-bisphosphate => CMP + H+ + KDO-lipid IV(A) | cytosol | 2.4.99.12 | WP_013258901.1 | -
MOAT2: 3-deoxy-D-manno-octulosonic acid transferase | CMP-3-deoxy-D-manno-octulosonate + KDO-lipid IV(A) => CMP + H+ + KDO(2)-lipid IV(A) | cytosol | 2.4.99.13 | WP_013258901.1 | -
EDTXS1: Endotoxin Synthesis (lauroyl transferase) | Dodecanoyl-ACP (n-C12:0ACP) + KDO(2)-lipid IV(A) => Acyl carrier protein + KDO(2)-lipid IV(A) with laurate | cytosol | 2.3.1.241 | WP_043814279.1 | -
UAGAAT: UDP-N-acetylglucosamine acyltransferase | (R)-3-Hydroxytetradecanoyl-[acyl-carrier protein] + UDP-N-acetyl-D-glucosamine <=> Acyl carrier protein + UDP-3-O-(3-hydroxytetradecanoyl)-N-acetylglucosamine | cytosol | 2.3.1.129 | WP_013258911.1 or (WP_013258911.1 and WP_013259188.1) | -
UAGAATN: UDP-2-N-acetylglucose-2,3-diamine acyltransferase | (R)-3-Hydroxytetradecanoyl-[acyl-carrier protein] + UDP-2-N-acetylglucose-2,3-diamine <=> Acyl carrier protein + H+ + UDP-3-N-(3-hydroxytetradecanoyl)-2-N-acetylglucosediamine | cytosol | - | WP_013258911.1 | -
UHGADAN: UDP-3-N-2-N-acetylglucosediamine deacetylase | H2O + UDP-3-N-(3-hydroxytetradecanoyl)-2-N-acetylglucosediamine => Acetate + UDP-3-N-(3-hydroxytetradecanoyl)-glucose-2,3-diamine | cytosol | - | - | -
U23GAATN: UDP-3-N-(3-hydroxymyristoyl)glucosediamine 2-N-acyltransferase | (R)-3-Hydroxytetradecanoyl-[acyl-carrier protein] + UDP-3-N-(3-hydroxytetradecanoyl)-glucose-2,3-diamine => Acyl carrier protein + H+ + UDP-2,3-bis(3-hydroxytetradecanoyl)glucosediamine | cytosol | - | WP_013258913.1 | -
LPADSSN: Lipid A disaccaride synthase (glucosediaminyl) | 2,3-Bis(3-hydroxytetradecanoyl)-beta-D-glucosediamine 1-phosphate + UDP-2,3-bis(3-hydroxytetradecanoyl)glucosediamine => H+ + UDP + Lipid A Disaccharide (glucosediaminyl) | cytosol | - | WP_013258908.1 | -
TDSKN: Tetraacyldisaccharide 4'kinase (glucosediaminyl) | ATP + Lipid A Disaccharide (glucosediaminyl) => ADP + H+ + 2,3,2'3'-Tetrakis(beta-hydroxymyristoyl)-D-glucosaminyl-1,6-beta-D-glucosediaminyl 1,4'-bisphosphate | cytosol | - | WP_013258900.1 | -
MOATN: 3-deoxy-D-manno-octulosonic acid transferase (glucosediaminyl) | CMP-3-deoxy-D-manno-octulosonate + 2,3,2'3'-Tetrakis(beta-hydroxymyristoyl)-D-glucosaminyl-1,6-beta-D-glucosediaminyl 1,4'-bisphosphate => CMP + H+ + KDO-lipid IV(A) (glucosediaminyl) | cytosol | - | WP_013258901.1 | -
MOAT2N: 3-deoxy-D-manno-octulosonic acid transferase (glucosediaminyl) | CMP-3-deoxy-D-manno-octulosonate + KDO-lipid IV(A) (glucosediaminyl) => CMP + H+ + KDO(2)-lipid IV(A) (glucosediaminyl) | cytosol | - | WP_013258901.1 | -
EDTXS1N: Endotoxin Synthesis (lauroyl transferase) (glucosediaminyl) | Dodecanoyl-ACP (n-C12:0ACP) + KDO(2)-lipid IV(A) (glucosediaminyl) => Acyl carrier protein + KDO(2)-lipid IV(A) with laurate (glucosediaminyl) | cytosol | - | WP_043814279.1 | -
EDTXS2N: Endotoxin Synthesis (myristoyl transferase) (glucosediaminyl) | Myristoyl-ACP (n-C14:0ACP) + KDO(2)-lipid IV(A) with laurate (glucosediaminyl) => Acyl carrier protein + KDO(2)-lipid (A) (glucosediaminyl) | cytosol | - | - | -
HEPT1N: Heptosyltransferase I (LPS core synthesis) (glucosediaminyl) | ADP-L-glycero-D-manno-heptose + KDO(2)-lipid (A) (glucosediaminyl) => ADP + H+ + Heptosyl-kdo2-lipidA (glucosediaminyl) | cytosol | - | WP_013258896.1 | -
HEPT2N: Heptosyltransferase II (LPS core synthesis) (glucosediaminyl) | ADP-L-glycero-D-manno-heptose + Heptosyl-kdo2-lipidA (glucosediaminyl) => ADP + H+ + Heptosyl-heptosyl-kdo2-lipidA (glucosediaminyl) | cytosol | - | WP_013258898.1 | -
GLCTR4N: Glucosyltransferase (LPS core synthesis) (glucosediamine) (glucosyl-(1->4Hep1)-heptosyl-(1->3)-heptosyl-(1->5)-kdo2-lipidA) | UDPglucose + Heptosyl-heptosyl-kdo2-lipidA (glucosediaminyl) => H+ + UDP + Glucosyl-heptosyl-heptosyl-kdo2-lipidA (glucosediamine) | cytosol | - | WP_083778865.1 | -
HEPT5N: Heptosyltransferase (LPS core synthesis) (glucosediamine) (heptosyl-(1->3Hep2)-glucosyl-(1->4Hep1)-heptosyl-(1->3)-heptosyl-(1->5)-kdo2-lipidA) | ADP-L-glycero-D-manno-heptose + Glucosyl-heptosyl-heptosyl-kdo2-lipidA (glucosediamine) => ADP + H+ + Heptosyl-glucosyl-heptosyl-heptosyl-kdo2-lipidA (glucosediamine) | cytosol | - | - | -
GM2LIPAabcpp: Geobacter metallireucens modelified lipid A transport via ABC system (periplasm) | ATP [cytosol] + H2O [cytosol] + Heptosyl-glucosyl-heptosyl-heptosyl-kdo2-lipidA (glucosediamine) [cytosol] => ADP [cytosol] + H+ [cytosol] + Phosphate [cytosol] + Heptosyl-glucosyl-heptosyl-heptosyl-kdo2-lipidA (glucosediamine) [periplasm] | several | - | WP_013258907.1 | -
LA4NTGM2pp: 4-amino-4-deoxy-L-arabinotransferase (LPS lipid A modification, periplasmic face of membrane)) | Undecaprenyl phosphate-4-amino-4-deoxy-L-arabinose + Heptosyl-glucosyl-heptosyl-heptosyl-kdo2-lipidA (glucosediamine) => Undecaprenyl phosphate + 4-Amino-4-deoxy-L-arabinose modified core oligosaccharide lipid A (G. metallireducens, variant 2) | periplasm | - | WP_013258904.1 | -
GM2LIPAabctex: G. metallireducens core lipid A transport via ABC system (periplasm to extracellular) | ATP [cytosol] + H2O [cytosol] + 4-Amino-4-deoxy-L-arabinose modified core oligosaccharide lipid A (G. metallireducens, variant 2) [periplasm] => ADP [cytosol] + H+ [cytosol] + Phosphate [cytosol] + 4-Amino-4-deoxy-L-arabinose modified core oligosaccharide lipid A (G. metallireducens, variant 2) [extracellular space] | several | - | - | -
UDCPPtppi: Undecaprenyl phosphate transport (cytoplasm to periplasm) | Undecaprenyl phosphate [periplasm] => Undecaprenyl phosphate [cytosol] | several | - | - | -
UPLA4FNT: Undecaprenyl phosphate-L-Ara4FN transferase | Undecaprenyl phosphate + Uridine 5''-diphospho-{beta}-4-deoxy-4-formamido-L-arabinose => Undecaprenyl phosphate-4-amino-4-formyl-L-arabinose + UDP | cytosol | - | WP_013257049.1 or WP_013257186.1 or WP_013257441.1 or WP_013258903.1 | -
UPLA4FNF: Undecaprenyl phosphate-L-Ara4FN formylase | H2O + Undecaprenyl phosphate-4-amino-4-formyl-L-arabinose => Formate + Undecaprenyl phosphate-4-amino-4-deoxy-L-arabinose | cytosol | - | WP_013258902.1 | -
ULA4Ntppi: Transport (cytoplasm to periplasm) | Undecaprenyl phosphate-4-amino-4-deoxy-L-arabinose [cytosol] => Undecaprenyl phosphate-4-amino-4-deoxy-L-arabinose [periplasm] | several | - | - | -
LA4NTGM1pp: 4-amino-4-deoxy-L-arabinotransferase (LPS lipid A modification, periplasmic face of membrane)) | Undecaprenyl phosphate-4-amino-4-deoxy-L-arabinose + Heptosyl-glucosyl-heptosyl-heptosyl-kdo2-lipidA => Undecaprenyl phosphate + 4-Amino-4-deoxy-L-arabinose modified core oligosaccharide lipid A (G. metallireducens, variant 1) | periplasm | - | WP_013258904.1 | -
GM1LIPAabctex: G. metallireducens core lipid A transport via ABC system (periplasm to extracellular) | ATP [cytosol] + H2O [cytosol] + 4-Amino-4-deoxy-L-arabinose modified core oligosaccharide lipid A (G. metallireducens, variant 1) [periplasm] => ADP [cytosol] + H+ [cytosol] + Phosphate [cytosol] + 4-Amino-4-deoxy-L-arabinose modified core oligosaccharide lipid A (G. metallireducens, variant 1) [extracellular space] | several | - | - | -
USHDN: UDP-N-2,N-3-di-(3-hydroxyacyl)glucosediamine pyrophosphatase | H2O + UDP-2,3-bis(3-hydroxytetradecanoyl)glucosediamine => 2 H+ + UMP + 2,3-Bis(3-hydroxytetradecanoyl)-beta-D-glucosediamine 1-phosphate | cytosol | - | - | -
UHGADA: UDP-3-O-acetylglucosamine deacetylase | H2O + UDP-3-O-(3-hydroxytetradecanoyl)-N-acetylglucosamine => Acetate + UDP-3-O-(3-hydroxytetradecanoyl)-D-glucosamine | cytosol | 3.5.1.108 | WP_013257491.1 | -
U23GAAT: UDP-3-O-(3-hydroxymyristoyl)glucosamine acyltransferase | (R)-3-Hydroxytetradecanoyl-[acyl-carrier protein] + UDP-3-O-(3-hydroxytetradecanoyl)-D-glucosamine => Acyl carrier protein + H+ + UDP-2,3-bis(3-hydroxytetradecanoyl)glucosamine | cytosol | 2.3.1.191 | WP_013258913.1 | -
LPADSS: Lipid A disaccaride synthase | 2,3-Bis(3-hydroxytetradecanoyl)-beta-D-glucosaminyl 1-phosphate + UDP-2,3-bis(3-hydroxytetradecanoyl)glucosamine => H+ + Lipid A Disaccharide + UDP | cytosol | 2.4.1.182 | WP_013258908.1 | -
TDSK: Tetraacyldisaccharide 4'kinase | ATP + Lipid A Disaccharide => ADP + H+ + 2,3,2'3'-Tetrakis(beta-hydroxymyristoyl)-D-glucosaminyl-1,6-beta-D-glucosamine 1,4'-bisphosphate | cytosol | 2.7.1.130 | WP_013258900.1 | -
USHD: UDP-sugar hydrolase | H2O + UDP-2,3-bis(3-hydroxytetradecanoyl)glucosamine => 2 H+ + 2,3-Bis(3-hydroxytetradecanoyl)-beta-D-glucosaminyl 1-phosphate + UMP | cytosol | 3.6.1.54 | - | -
EDTXS2: Endotoxin Synthesis (myristoyl transferase) | KDO(2)-lipid IV(A) with laurate + Myristoyl-ACP (n-C14:0ACP) => Acyl carrier protein + KDO(2)-lipid (A) | cytosol | 2.3.1.243 | - | -
HEPT1: Heptosyltransferase I (LPS core synthesis) | ADP-L-glycero-D-manno-heptose + KDO(2)-lipid (A) => ADP + H+ + Heptosyl-kdo2-lipidA | cytosol | 2.4 | WP_013258896.1 or WP_043813754.1 | -
HEPT2: Heptosyltransferase II (LPS core synthesis) | ADP-L-glycero-D-manno-heptose + Heptosyl-kdo2-lipidA => ADP + H+ + Heptosyl-heptosyl-kdo2-lipidA | cytosol | 2 | WP_013258898.1 or WP_013259148.1 | -
GLCTR4: Glucosyltransferase (LPS core synthesis) (glucosyl-(1->4Hep1)-heptosyl-(1->3)-heptosyl-(1->5)-kdo2-lipidA) | Heptosyl-heptosyl-kdo2-lipidA + UDPglucose => H+ + UDP + Glucosyl-heptosyl-heptosyl-kdo2-lipidA | cytosol | - | WP_083778865.1 | -
HEPT5: Heptosyltransferase (LPS core synthesis) (heptosyl-(1->3Hep2)-glucosyl-(1->4Hep1)-heptosyl-(1->3)-heptosyl-(1->5)-kdo2-lipidA) | ADP-L-glycero-D-manno-heptose + Glucosyl-heptosyl-heptosyl-kdo2-lipidA => ADP + H+ + Heptosyl-glucosyl-heptosyl-heptosyl-kdo2-lipidA | cytosol | - | - | -
GM1LIPAabcpp: Geobacter metallireucens modelified lipid A transport via ABC system (periplasm) | ATP [cytosol] + H2O [cytosol] + Heptosyl-glucosyl-heptosyl-heptosyl-kdo2-lipidA [cytosol] => ADP [cytosol] + H+ [cytosol] + Phosphate [cytosol] + Heptosyl-glucosyl-heptosyl-heptosyl-kdo2-lipidA [periplasm] | several | - | WP_013258907.1 | -
LIPAabcpp: Lipid A transport via ABC system (periplasm) | ATP [cytosol] + H2O [cytosol] + KDO(2)-lipid (A) [cytosol] => ADP [cytosol] + H+ [cytosol] + Phosphate [cytosol] + KDO(2)-lipid (A) [periplasm] | several | - | WP_013258253.1 or WP_013258907.1 | -
PETNT161pp: Phosphoethanolamine transferase (c-C16:1) | KDO(2)-lipid (A) + Phosphatidylethanolamine (dihexadec-9enoyl, n-C16:1) => 1,2-Diacyl-sn-glycerol (dihexadec-9-enoyl, n-C16:1) + Phosphoethanolamine KDO(2)-lipid (A) | periplasm | - | - | -
ENLIPAabctex: Phosphoethanolamine lipid A transport via ABC system (periplasm to extracellular) | ATP [cytosol] + H2O [cytosol] + Phosphoethanolamine KDO(2)-lipid (A) [periplasm] => ADP [cytosol] + H+ [cytosol] + Phosphate [cytosol] + Phosphoethanolamine KDO(2)-lipid (A) [extracellular space] | several | - | - | -
ENLIPAtex: Phosphoethanolamine lipid A transport via vector (periplasm to extracellular) | Phosphoethanolamine KDO(2)-lipid (A) [periplasm] => Phosphoethanolamine KDO(2)-lipid (A) [extracellular space] | several | - | - | -
PETNT181pp: Phosphoethanolamine transferase (c-C16:1) | KDO(2)-lipid (A) + Phosphatidylethanolamine (dioctadec-11-enoyl, n-C18:1) => 1,2-Diacyl-sn-glycerol (dioctadec-11-enoyl, n-C18:1) + Phosphoethanolamine KDO(2)-lipid (A) | periplasm | - | - | -
S7PI: Sedoheptulose 7-phosphate isomerase | Sedoheptulose 7-phosphate => D-Glycero-D-manno-heptose 7-phosphate | cytosol | 5.3.1.28 | WP_013257637.1 | -
GMHEPK: D-glycero-D-manno-heptose 7-phosphate kinase | ATP + D-Glycero-D-manno-heptose 7-phosphate => ADP + D-Glycero-D-manno-heptose 1,7-bisphosphate + H+ | cytosol | - | WP_013258888.1 | -
GMHEPPA: D-glycero-D-manno-heptose 1,7-bisphosphate phosphatase | D-Glycero-D-manno-heptose 1,7-bisphosphate + H2O => D-Glycero-D-manno-heptose 1-phosphate + Phosphate | cytosol | - | WP_013258897.1 | -
GMHEPAT: D-glycero-D-manno-hepose 1-phosphate adenyltransferase | ATP + D-Glycero-D-manno-heptose 1-phosphate + H+ => ADP-D-glycero-D-manno-heptose + Diphosphate | cytosol | 2.7.7.70 | WP_013258888.1 | -
AGMHE: ADP-D-glycero-D-manno-heptose epimerase | ADP-D-glycero-D-manno-heptose => ADP-L-glycero-D-manno-heptose | cytosol | 5.1.3.20 | - | -
UACGAMDH: UDP-N-acetylglucosamine 3-dehydrogenase, NAD-dependent | NAD+ + UDP-N-acetyl-D-glucosamine <=> H+ + NADH + UDP-2-acetamido-2-deoxy-alpha-D-ribo-hexopyranos-3-ulose | cytosol | - | WP_013258909.1 | -
UACGAMOAT: UDP-2-acetamido-2-deoxy-alpha-D-ribo-hexopyranos-3-ulose 3-aminotransferase | L-Glutamate + UDP-2-acetamido-2-deoxy-alpha-D-ribo-hexopyranos-3-ulose <=> 2-Oxoglutarate + UDP-2-N-acetylglucose-2,3-diamine | cytosol | - | WP_013259452.1 | -
UDPKAAT: UDP-4''-ketopentose:UDP-4-amino-4-deoxy-L-arabinose aminotransferase | L-Glutamate + UDP-4-keto-pyranose <=> 2-Oxoglutarate + Uridine 5''-diphospho-{beta}-4-deoxy-4-amino-L-arabinose | cytosol | 2.6.1.87 | WP_013257486.1 or WP_013258003.1 or WP_013258977.1 | -
ULA4NFT: UDP-L-Ara4N formyltransferase | 10-Formyltetrahydrofolate + Uridine 5''-diphospho-{beta}-4-deoxy-4-amino-L-arabinose => H+ + 5,6,7,8-Tetrahydrofolate + Uridine 5''-diphospho-{beta}-4-deoxy-4-formamido-L-arabinose | cytosol | 2.1.2.13 | WP_013259561.1 or WP_083778843.1 | -
UDPGDC: UDP-glucuronate C-4'' decarboxylase | NAD+ + UDP-D-glucuronate => CO2 + NADH + UDP-4-keto-pyranose | cytosol | 1.1.1.305 | WP_083778843.1 | -